Pde6a
Organism: Mus musculus (translated from human by orthology)
Evidence: text mining, prediction, high-throughput screens or automatic expansion of pathway diagrams; not curated as such by hand
Identifier: Q8K0A8

Text-mined or predicted regulation:
- Ar (Androgen receptor) regulates transcription of Pde6a [HTRIdb, PAZAR, DoRothEA confidence D; PMID 20610535]
- Transcription factors without a cited paper, each regulates transcription of Pde6a: Cebpa, Ctcf, Esr1, Fos, Foxa1, Gata2, Gata3, Stat1, Tfap2c [PAZAR, DoRothEA confidence D]; Nr5a2 [ReMap, DoRothEA confidence D]